L-tryptophan biosynthesis in Pseudoalteromonas phenolica

Class: Amino-acid biosynthesis. Proteins placed by automatic annotation (unreviewed entries).

Sub-pathway: L-tryptophan from chorismate
Step 1 of 5: anthranilate synthase (EC 4.1.3.27). Genes: PP2015_1857 (A0A0S2K233)
  chorismate + L-glutamine = anthranilate + pyruvate + L-glutamate + H(+) [RHEA:21732]
Step 2 of 5: anthranilate phosphoribosyltransferase (EC 2.4.2.18). Genes: trpD (PP2015_1859, A0A0S2K2K5)
  N-(5-phospho-beta-D-ribosyl)anthranilate + diphosphate = 5-phospho-alpha-D-ribose 1-diphosphate + anthranilate [RHEA:11768]
Step 4 of 5: indole-3-glycerol-phosphate synthase (EC 4.1.1.48); phosphoribosylanthranilate isomerase (EC 5.3.1.24). Genes: trpF (PP2015_1860, A0A0S2K2D2)
  1-(2-carboxyphenylamino)-1-deoxy-D-ribulose 5-phosphate + H(+) = (1S,2R)-1-C-(indol-3-yl)glycerol 3-phosphate + CO2 + H2O [RHEA:23476]
  N-(5-phospho-beta-D-ribosyl)anthranilate = 1-(2-carboxyphenylamino)-1-deoxy-D-ribulose 5-phosphate [RHEA:21540]
Step 5 of 5: tryptophan synthase (EC 4.2.1.20). Genes: trpB (PP2015_1861, A0A0S2K1J1), trpA (PP2015_1862, A0A0S2K218)
  (1S,2R)-1-C-(indol-3-yl)glycerol 3-phosphate + L-serine = D-glyceraldehyde 3-phosphate + L-tryptophan + H2O [RHEA:10532]
